Phospholipid metabolism in Nesterenkonia sandarakina

Class: Lipid metabolism. Proteins placed by automatic annotation (unreviewed entries).

Other members. Genes: AVL63_02510 (A0A0W8IG30), AVL63_01895 (A0A0W8IGF4)
